A KEGG organism pathway
Organism: Clarias gariepinus (North African catfish) (Eukaryotes > Animals > Fishes > Siluriformes)
The steps and any description are KEGG's general ones. This genome's genes are matched to them by orthology.

Reactions
* L-Selenocysteine => L-Alanine + Hydrogen selenide. L-Selenocysteine + Reduced acceptor <=> Hydrogen selenide + L-Alanine + Acceptor (R03599, EC 4.4.1.16). Catalysed by selenocysteine lyase: scly (128526827).
* Hydrogen selenide => Selenophosphoric acid. ATP + Hydrogen selenide + H2O <=> AMP + Selenophosphoric acid + Orthophosphate (R03595, EC 2.7.9.3). Catalysed by selenide, water dikinase: sephs3 (128510635), sephs1 (128527575).
* O-Phosphoseryl-tRNA(Sec) + Selenophosphoric acid => L-Selenocysteinyl-tRNA(Sec). O-Phosphoseryl-tRNA(Sec) + Selenophosphoric acid + H2O <=> L-Selenocysteinyl-tRNA(Sec) + 2 Orthophosphate (R08224, EC 2.9.1.2). Catalysed by O-phospho-L-seryl-tRNASec:L-selenocysteinyl-tRNA synthase: sepsecs (128526635).
* Selenate => Adenylyl selenate. ATP + Selenate <=> Diphosphate + Adenylyl selenate (R04929, EC 2.7.7.4). Catalysed by 3'-phosphoadenosine 5'-phosphosulfate synthase: papss1 (128528507), papss2b (128541299).
* Se-Methyl-L-selenocysteine => Methaneselenol. Se-Methyl-L-selenocysteine + H2O <=> Pyruvate + Ammonia + Methaneselenol (R09366, EC 4.4.1.1, 4.4.1.13). Catalysed by kynurenine---oxoglutarate transaminase / cysteine-S-conjugate beta-lyase / glutamine---phenylpyruvate transaminase: 128512286; cystathionine gamma-lyase: 128526076.
* Se-Methyl-L-selenocysteine => Methylselenopyruvate. Se-Methyl-L-selenocysteine + 4-Methylthio-2-oxobutanoic acid <=> Methylselenopyruvate + L-Methionine (R09373, EC 2.6.1.-). Catalysed by kynurenine---oxoglutarate transaminase / cysteine-S-conjugate beta-lyase / glutamine---phenylpyruvate transaminase: 128512286.
* L-Selenocystathionine => Selenohomocysteine. L-Selenocystathionine + H2O <=> Selenohomocysteine + Ammonia + Pyruvate (R04941, EC 4.4.1.13). Catalysed by kynurenine---oxoglutarate transaminase / cysteine-S-conjugate beta-lyase / glutamine---phenylpyruvate transaminase: 128512286.
* Selenohomocysteine => L-Selenomethionine. Selenohomocysteine + 5-Methyltetrahydropteroyltri-L-glutamate <=> L-Selenomethionine + Tetrahydropteroyltri-L-glutamate (R09365, EC 2.1.1.13). Catalysed by 5-methyltetrahydrofolate--homocysteine methyltransferase: mtr (128541537).
* L-Selenomethionine => Methaneselenol. L-Selenomethionine + H2O <=> Methaneselenol + Ammonia + 2-Oxobutanoate (R04770, EC 4.4.1.1). Catalysed by cystathionine gamma-lyase: 128526076.
* L-Selenomethionine => Selenomethionyl-tRNA(Met). ATP + L-Selenomethionine + tRNA(Met) <=> AMP + Diphosphate + Selenomethionyl-tRNA(Met) (R04773, EC 6.1.1.10). Catalysed by methionyl-tRNA synthetase: mars1 (128526557), mars2 (128545051).
* Selenite => Hydrogen selenide. Hydrogen selenide + 3 NADP+ + 3 H2O <=> Selenite + 3 NADPH + 5 H+ (R03596, EC 1.8.1.9). Catalysed by thioredoxin reductase (NADPH): txnrd2.2 (128509390), txnrd3 (128526568).
* L-Seryl-tRNA(Sec) => O-Phosphoseryl-tRNA(Sec). L-Seryl-tRNA(Sec) + ATP <=> O-Phosphoseryl-tRNA(Sec) + ADP (R08223, EC 2.7.1.164). Catalysed by O-phosphoseryl-tRNA(Sec) kinase: pstk (128540780).
* Methylselenic acid => Methaneselenol. 2 NADPH + 2 H+ + Methylselenic acid <=> 2 NADP+ + 2 H2O + Methaneselenol (R09372, EC 1.8.1.9). Catalysed by thioredoxin reductase (NADPH): txnrd2.2, txnrd3.

This pathway is Selenocompound metabolism - Clarias gariepinus (North African catfish).
KEGG pathway cgar00450
Class: Metabolism > Metabolism of other amino acids
